A KEGG organism pathway
Organism: Oceanimonas sp. GK1 (Prokaryotes > Bacteria > other Gammaproteobacteria > Oceanimonas)
Projected from a reference pathway through KEGG orthologs, so not all of it need apply to this organism.

[Reaction sequence 1]
1. L-Tyrosine <=> 3-(4-Hydroxyphenyl)pyruvate. L-Tyrosine + 2-Oxoglutarate <=> 3-(4-Hydroxyphenyl)pyruvate + L-Glutamate (R00734, EC 2.6.1.57, 2.6.1.9). Catalysed by histidinol-phosphate aminotransferase: GU3_10005, GU3_11280; aromatic-amino-acid transaminase: GU3_10435.
2. 3-(4-Hydroxyphenyl)pyruvate => Homogentisate. 3-(4-Hydroxyphenyl)pyruvate + Oxygen <=> Homogentisate + CO2 (R02521, EC 1.13.11.27). Catalysed by 4-hydroxyphenylpyruvate dioxygenase: GU3_14580.
3. Homogentisate => 4-Maleylacetoacetate. Homogentisate + Oxygen <=> 4-Maleylacetoacetate (R02519, EC 1.13.11.5). Catalysed by homogentisate 1,2-dioxygenase: GU3_14885.
4. 4-Maleylacetoacetate <=> 4-Fumarylacetoacetate (R03181, EC 5.2.1.2). Catalysed by maleylacetoacetate isomerase: GU3_03000.
5. 4-Fumarylacetoacetate => Acetoacetate + Fumarate. Acetoacetate + Fumarate <=> 4-Fumarylacetoacetate + H2O (R01364, EC 3.7.1.2). Catalysed by fumarylacetoacetate (FAA) hydrolase: GU3_14890.

[Further reactions]
* 2,5-Dihydroxybenzoate => Maleylpyruvate. 2,5-Dihydroxybenzoate + Oxygen <=> Maleylpyruvate (R02656, EC 1.13.11.4). Catalysed by gentisate 1,2-dioxygenase: GU3_03010.
* 3-Fumarylpyruvate => Pyruvate + Fumarate. 3-Fumarylpyruvate + H2O <=> Fumarate + Pyruvate (R01085, EC 3.7.1.20). Catalysed by fumarylpyruvate hydrolase: GU3_02995, GU3_03015.
* Succinate semialdehyde => Succinate. Succinate semialdehyde + NAD+ + H2O <=> Succinate + NADH + H+ (R00713, EC 1.2.1.16). Catalysed by succinate-semialdehyde dehydrogenase / glutarate-semialdehyde dehydrogenase: GU3_05615, GU3_14155, GU3_15845.
* Succinate semialdehyde => Succinate. Succinate semialdehyde + NADP+ + H2O <=> Succinate + NADPH + H+ (R00714, EC 1.2.1.16, 1.2.1.79). Catalysed by succinate-semialdehyde dehydrogenase / glutarate-semialdehyde dehydrogenase: GU3_05615, GU3_14155, GU3_15845.
* 3,4-Dihydroxyphenylethyleneglycol <=> 3,4-Dihydroxymandelaldehyde. 3,4-Dihydroxyphenylethyleneglycol + NAD+ <=> 3,4-Dihydroxymandelaldehyde + NADH + H+ (R04880, EC 1.1.1.1). Catalysed by S-(hydroxymethyl)glutathione dehydrogenase / alcohol dehydrogenase: GU3_14840; alcohol dehydrogenase: GU3_08790.

The pathway described above: Tyrosine metabolism - Oceanimonas sp. GK1
KEGG pathway oce00350
Class: Metabolism > Amino acid metabolism

[Modules complete in this genome]
* Tyrosine degradation, tyrosine => homogentisate (M00044)
